Target: COG6
Organism: Homo sapiens
Evidence: text mining, prediction, high-throughput screens or automatic expansion of pathway diagrams; not curated as such by hand
Identifier: Q9Y2V7
Protein name: Conserved oligomeric Golgi complex subunit 6

Text-mined or predicted regulation:
Transcription factors without a cited paper, each regulates transcription of COG6: CEBPA, E2F1, EGR1, ETS1, FOXA1, GATA2, GATA3, STAT1, TFAP2C [PAZAR, DoRothEA confidence D]; CTCF [ARACNe-GTEx, PAZAR, DoRothEA confidence D]; SNAPC4 [ReMap, DoRothEA confidence D]